TRNA-queuosine biosynthesis in Centipeda infelix ATCC 43532

Class: tRNA modification. Proteins placed by automatic annotation (unreviewed entries).

Member: preQ1 synthase (EC 1.7.1.13). Genes: queF (HMPREF9334_00118, G5GLI8)
  7-aminomethyl-7-carbaguanine + 2 NADP(+) = 7-cyano-7-carbaguanine + 2 NADPH + 3 H(+) [RHEA:13409]
Member: tRNA-guanosine(34) preQ1 transglycosylase (EC 2.4.2.29). Genes: tgt (HMPREF9334_00169, G5GLN8)
  7-aminomethyl-7-carbaguanine + guanosine(34) in tRNA = 7-aminomethyl-7-carbaguanosine(34) in tRNA + guanine [RHEA:24104]
Member: S-adenosylmethionine:tRNA ribosyltransferase-isomerase (EC 2.4.99.17). Genes: queA (HMPREF9334_00525, G5GMP4)
  7-aminomethyl-7-carbaguanosine(34) in tRNA + S-adenosyl-L-methionine = epoxyqueuosine(34) in tRNA + adenine + L-methionine + 2 H(+) [RHEA:32155]
Member: epoxyqueuosine reductase (EC 1.17.99.6). Genes: queH (HMPREF9334_00527, G5GMP6)
  epoxyqueuosine(34) in tRNA + AH2 = queuosine(34) in tRNA + A + H2O [RHEA:32159]
